Riboflavin biosynthesis in Paraburkholderia eburnea

Class: Cofactor biosynthesis. Proteins placed by automatic annotation (unreviewed entries).

Sub-pathway: 2-hydroxy-3-oxobutyl phosphate from D-ribulose 5-phosphate
Step 1 of 1: 3,4-dihydroxy-2-butanone-4-phosphate synthase (EC 4.1.99.12). Genes: ribB (B0G62_11570, A0A2S4M0K7), ribB (B0G62_114132, A0A2S4M1E5)
  D-ribulose 5-phosphate = (2S)-2-hydroxy-3-oxobutyl phosphate + formate + H(+) [RHEA:18457]

Sub-pathway: 5-amino-6-(D-ribitylamino)uracil from GTP
Step 1 of 4: GTP cyclohydrolase II (EC 3.5.4.25). Genes: ribA (B0G62_11693, A0A2S4M005)
  GTP + 4 H2O = 2,5-diamino-6-hydroxy-4-(5-phosphoribosylamino)-pyrimidine + formate + 2 phosphate + 3 H(+) [RHEA:23704]
Step 2 of 4: diaminohydroxyphosphoribosylaminopyrimidine deaminase (EC 3.5.4.26); 5-amino-6-(5-phosphoribosylamino)uracil reductase (EC 1.1.1.193). Genes: B0G62_11573 (A0A2S4M0E5)
  2,5-diamino-6-hydroxy-4-(5-phosphoribosylamino)-pyrimidine + H2O + H(+) = 5-amino-6-(5-phospho-D-ribosylamino)uracil + NH4(+) [RHEA:21868]
  5-amino-6-(5-phospho-D-ribitylamino)uracil + NADP(+) = 5-amino-6-(5-phospho-D-ribosylamino)uracil + NADPH + H(+) [RHEA:17845]

Sub-pathway: riboflavin from 2-hydroxy-3-oxobutyl phosphate and 5-amino-6-(D-ribitylamino)uracil
Step 1 of 2: 6,7-dimethyl-8-ribityllumazine synthase (EC 2.5.1.78). Genes: ribH (B0G62_11569, A0A2S4M0M7)
  (2S)-2-hydroxy-3-oxobutyl phosphate + 5-amino-6-(D-ribitylamino)uracil = 6,7-dimethyl-8-(1-D-ribityl)lumazine + phosphate + 2 H2O + H(+) [RHEA:26152]
